Exchange and demand reactions in Roseovarius atlanticus R12B
Subsystem of EMBL GEMs Roseovarius atlanticus R12B, a genome-scale metabolic model of Roseovarius atlanticus R12B. It holds 131 reactions.

Boundary reactions, extracellular space, both ways: (S)-Propane-1,2-diol; H2O; 2',3'-Cyclic AMP; 2',3'-Cyclic CMP; 2',3'-Cyclic GMP; 2',3'-Cyclic UMP; H+; Bicarbonate; 2-Phosphoglycolate; L-Leucine; 3'-AMP; 3'-cmp; 3'-GMP; 3-Methylbutanoic acid; 3-Oxoadipate; L-alanine-D-glutamate-meso-2,6-diaminoheptanedioate; 3'-UMP; 4-Hydroxybenzoate; L-Alanine; Chloride; L-alanine-D-glutamate-meso-2,6-diaminoheptanedioate-D-alanine; 4-Aminobutanoate; Acetaldehyde; Acetate; Choline; Phosphate; Ammonium; Agmatine; D-Alanine; Glycine; L-Arginine; Cys-Gly; N-Acetyl-D-glucosamine(anhydrous)N-Acetylmuramic acid; Fe3+; L-Lysine; Ornithine; L-Aspartate; Arsenite; Arsenate; Potassium; L-Proline; Methanol; Butanesulfonate; Butyrate (n-C4:0); Benzoate; Calcium; Cellulose (n=6 repeating units); Choline sulfate; Magnesium; Mn2+; Co2+; Zinc; Succinate; Formate; CO2; Cu2+; Cu+; Cyanate; O2; L-Glutamate; Cytidine; Diacetyl; Decanoate (n-C10:0); Deoxyribose; D-Serine; Ethanolamine; Ethanol; H2; Fe2+; Enterochelin; Fe-enterobactin; D-Fructose; D-Glucose 1-phosphate; D-Galactose; Beta D-Galactose; Reduced glutathione; D-Glucuronate; Glycine betaine; Glycerol; Oxidized glutathione; Hydrogen peroxide; Guanine; Hydrogen sulfide; Hexanesulfonate; L-Histidine; 4-Hydroxyphenylacetate; Hypoxanthine; Taurine; Isobutyrate; L-Isoleucine; KDO(2)-lipid IV(A); D-Malate; D-Mannose 1-phosphate; L-Methionine; Molybdate; Undecaprenyl diphosphate; Methanesulfonate; NMN; Nicotinamide; Nitrite; N Ribosylnicotinamide C11H15N2O5; Nitrate; Undecaprenyl diphosphate galactose-rhamnose-mannose-abequose-acetyl; Octanoate (n-C8:0); Phenylacetic acid; Propionate (n-C3:0); L-Prolinylglycine; Putrescine; Pyridoxine; Pyruvate; Sulfate; L-Valine; Spermidine; D-Ribose; Salmochelin-S4-Fe-III; Salmochelin-S4; D-Sorbitol; Sulfur; D-tartrate; L-tartrate; Toluene; Trehalose; Thiosulfate; Undecaprenyl phosphate.
Boundary reactions, cytosol, leaves the system: 2-Octaprenyl-6-hydroxyphenol; 4-Hydroxy-benzyl alcohol; 5'-deoxyribose; Bis-molybdopterin guanine dinucleotide; Heme O; Lipoate (protein bound); Siroheme.